Tetrahydrofolate biosynthesis in Nocardia cerradoensis

Class: Cofactor biosynthesis. Proteins placed by automatic annotation (unreviewed entries).

Sub-pathway: 2-amino-4-hydroxy-6-hydroxymethyl-7,8-dihydropteridine diphosphate from 7,8-dihydroneopterin triphosphate
Step 3 of 4: dihydroneopterin aldolase (EC 4.1.2.25); 7,8-dihydroneopterin oxygenase (EC 1.13.11.81). Genes: folB (B7C42_03199, A0A231H6J1)
  7,8-dihydroneopterin = 6-hydroxymethyl-7,8-dihydropterin + glycolaldehyde [RHEA:10540]
  7,8-dihydroneopterin + O2 = 7,8-dihydroxanthopterin + glycolaldehyde + formate + H(+) [RHEA:45332]
Step 4 of 4: 2-amino-4-hydroxy-6-hydroxymethyldihydropteridine diphosphokinase (EC 2.7.6.3). Genes: folK (B7C42_03200, A0A231H6B3)
  6-hydroxymethyl-7,8-dihydropterin + ATP = (7,8-dihydropterin-6-yl)methyl diphosphate + AMP + H(+) [RHEA:11412]

Sub-pathway: 7,8-dihydrofolate from 2-amino-4-hydroxy-6-hydroxymethyl-7,8-dihydropteridine diphosphate and 4-aminobenzoate
Step 1 of 2: dihydropteroate synthase (EC 2.5.1.15). Genes: folP1 (B7C42_03198, A0A231H6E3)
  (7,8-dihydropterin-6-yl)methyl diphosphate + 4-aminobenzoate = 7,8-dihydropteroate + diphosphate [RHEA:19949]

Sub-pathway: 5,6,7,8-tetrahydrofolate from 7,8-dihydrofolate
Step 1 of 1: dihydrofolate reductase (EC 1.5.1.3). Genes: folA (B7C42_04216, A0A231H565)
  (6S)-5,6,7,8-tetrahydrofolate + NADP(+) = 7,8-dihydrofolate + NADPH + H(+) [RHEA:15009]

Not placed at a step:
Other members. Genes: folP2 (B7C42_06470, A0A231GXI2)
